DNA replication in Polaribacter gangjinensis

Class: Genetic information processing. Proteins placed by automatic annotation (unreviewed entries).

Member: ribonucleoside-diphosphate reductase (EC 1.17.4.1). Genes: BTO13_07710 (A0A2S7WBY7)
  a 2'-deoxyribonucleoside 5'-diphosphate + [thioredoxin]-disulfide + H2O = a ribonucleoside 5'-diphosphate + [thioredoxin]-dithiol [RHEA:23252]
Other members. Genes: BTO13_07715 (A0A2S7WBY4)
